AGORA2 Bifidobacterium pseudocatenulatum ERR1204070: genome-scale metabolic model of Bifidobacterium pseudocatenulatum ERR1204070 (version 2.01)
AGORA2 reconstructs the metabolism of human-associated microbes: drafts from KBase/ModelSEED refined with the DEMETER pipeline (Heinken et al. 2023, PMID 36658342).

The model has 998 reactions, 902 metabolites and 523 genes. Metabolites by compartment: cytosol 771, extracellular space 131.

Subsystems (reactions, genes):
- Exchange/demand reaction: 143, 100
- Transport, extracellular: 135, 81
- Glycerophospholipid metabolism: 111, 10
- Fatty acid synthesis: 97, 5
- Nucleotide interconversion: 39, 23
- Cell wall biosynthesis: 35, 17
- Starch and sucrose metabolism: 24, 17
- Valine, leucine, and isoleucine metabolism: 20, 11
- Folate metabolism: 20, 11
- Pentose phosphate pathway: 20, 17
- Glycolysis/gluconeogenesis: 19, 17
- Ubiquinone and other terpenoid-quinone biosynthesis: 18, 0
- Peptide metabolism: 18, 3
- Methionine and cysteine metabolism: 14, 13
- Glycine, serine, alanine, and threonine metabolism: 14, 15
- Citric acid cycle: 13, 6
- Terpenoid backbone biosynthesis: 13, 7
- Arginine and proline metabolism: 12, 10
- Pyrimidine synthesis: 12, 19
- Pyruvate metabolism: 11, 11
- Aminosugar metabolism: 11, 11
- Purine synthesis: 11, 10
- NAD metabolism: 11, 8
- Vitamin B12 metabolism: 10, 0
- Thiamine metabolism: 10, 9
- Plant polysaccharide degradation: 10, 8
- Phenylalanine metabolism: 10, 10
- Histidine metabolism: 9, 9
- CoA synthesis: 8, 8
- Lysine metabolism: 8, 5
- Vitamin B6 metabolism: 7, 6
- Tryptophan metabolism: 7, 6
- Heme synthesis: 7, 1
- Fructose and mannose metabolism: 7, 7
- Urea cycle: 6, 3
- Alanine and aspartate metabolism: 6, 6
- Galactose metabolism: 6, 15
- Vitamin B2 metabolism: 5, 4
- Glutamate metabolism: 5, 7
- Propanoate metabolism: 4, 7
- Nucleotide salvage pathway: 4, 3
- Glutathione metabolism: 4, 3
- Inositol phosphate metabolism: 4, 2
- Purine catabolism: 3, 7
- Pentose and glucuronate interconversions: 3, 3
- Reactions with no subsystem: 3, 6
- Pyrimidine catabolism: 3, 2
- Cholesterol metabolism: 3, 1
- Tyrosine metabolism: 3, 5
- Unassigned: 3, 3
- Fatty acid oxidation: 2, 0
- Nucleotide sugar metabolism: 2, 3
- Lipopolysaccharide biosynthesis: 2, 3
- tRNA Charging: 2, 1
- Glyoxylate and dicarboxylate metabolism: 2, 2
- Aminobenzoate degradation: 1, 1
- Biotin metabolism: 1, 1
- Benzoate degradation: 1, 1
- Tetrahydrobiopterin metabolism: 1, 1
- Miscellaneous: 1, 1
- Oxidative phosphorylation: 1, 1
- Lipoate metabolism: 1, 1
- ROS detoxification: 1, 1
- Sulfur metabolism: 1, 1